A KEGG organism pathway
Organism: Micromonospora cathayae (Prokaryotes > Bacteria > Actinomycetota > Micromonospora)
Derived from the reference map by orthology, which does not show that the pathway is active here.
Only part of this genome's gene assignments is listed here.

## Reactions
- 4-Hydroxyphenylglyoxylate => 4-Hydroxybenzaldehyde. 4-Hydroxyphenylglyoxylate <=> 4-Hydroxybenzaldehyde + CO2 (R02672, EC 4.1.1.7). Catalysed by benzoylformate decarboxylase: PVK37_22830.
- alpha-Oxo-benzeneacetic acid => Benzaldehyde. alpha-Oxo-benzeneacetic acid <=> Benzaldehyde + CO2 (R01764, EC 4.1.1.7). Catalysed by benzoylformate decarboxylase: PVK37_22830.

This pathway is Aminobenzoate degradation - Micromonospora cathayae.
KEGG pathway mcay00627
Class: Metabolism > Xenobiotics biodegradation and metabolism
